4-aminobutanoate degradation in Alca torda

Class: Amino-acid degradation. Proteins placed by automatic annotation (unreviewed entries).

Member: succinate-semialdehyde dehydrogenase (NAD(+)) (EC 1.2.1.24); succinate-semialdehyde dehydrogenase [NAD(P)(+)] (EC 1.2.1.16). Genes: Aldh5a1 (ALCTOR_R00871, A0A7K6Z1D6)
  succinate semialdehyde + NAD(+) + H2O = succinate + NADH + 2 H(+) [RHEA:13217]
